# 2 > 4 > 1 > 4 > 10 > 1

Organism: Solanum tuberosum
Source: MapMan bin assignment (Mercator4 v7, UniTato)

Genes assigned to this bin (3):
- Soltu.DM.02G006370
- Soltu.DM.02G024920
- Soltu.DM.04G035660

Identifier: 2.4.1.4.10.1
Parent bin: Cellular respiration > oxidative phosphorylation > NADH dehydrogenase complex > non-core modules > carbonic anhydrase module
